Organism: Pseudochrobactrum saccharolyticum. Proteins placed by automatic annotation (unreviewed entries).

Sub-pathway: FAD from FMN
Step 1 of 1: FAD synthase (EC 2.7.7.2); riboflavin kinase (EC 2.7.1.26). Genes: HNQ68_000235 (A0A7W8AIN1)
  FMN + ATP + H(+) = FAD + diphosphate [RHEA:17237]
  riboflavin + ATP = FMN + ADP + H(+) [RHEA:14357]

Pathway: FAD biosynthesis (cofactor biosynthesis) in Pseudochrobactrum saccharolyticum.
